Lipoprotein biosynthesis (signal peptide cleavage) in Buttiauxella izardii

Class: Protein modification. Proteins placed by automatic annotation (unreviewed entries).

Other members. Genes: lspA (D6029_11060, A0A3A5JS22)
